One subsystem of phaeogem Hapterophycus canaliculatus MALE, a genome-scale metabolic model of Hapterophycus canaliculatus: 4 reactions and 12 genes.

- L-galactono-1,4-lactone + 2 an oxidized c-type cytochrome => L-ascorbate + 2 a reduced c-type cytochrome + 3 H+ in the cytosol. GLDHase, encoded by (H_canaliculatus_M_contigs2566_1_1) or (H_canaliculatus_M_contigs33182_1_1) or (H_canaliculatus_M_contigs27389_1_2).
- GDP-α-D-mannose => GDP-β-L-galactose in the cytosol. GDPmannose 3,5-epimerase, encoded by (H_canaliculatus_M_contigs899_1_1) or (H_canaliculatus_M_contigs7189_1_1) or (H_canaliculatus_M_contigs41758_1_1) or (H_canaliculatus_M_contigs7048_1_1 and H_canaliculatus_M_contigs41758_1_1) or (H_canaliculatus_M_contigs899_1_1 and H_canaliculatus_M_contigs7189_1_1) or (H_canaliculatus_M_contigs7048_1_1).
- GDP-β-L-galactose + phosphate => H+ + GDP + β-L-galactose 1-phosphate in the cytosol. GDP-L-galactose phosphorylase, encoded by H_canaliculatus_M_contigs28603_1_1.
- H2O + β-L-galactose 1-phosphate => phosphate + L-galactopyranose in the cytosol. RXNQT-4142, encoded by (H_canaliculatus_M_contigs868_1_1) or (H_canaliculatus_M_contigs4577_1_1) or (H_canaliculatus_M_contigs14451_1_1 and H_canaliculatus_M_contigs20438_2_1).

Genes: H_canaliculatus_M_contigs2566_1_1, H_canaliculatus_M_contigs33182_1_1, H_canaliculatus_M_contigs27389_1_2, H_canaliculatus_M_contigs899_1_1, H_canaliculatus_M_contigs7189_1_1, H_canaliculatus_M_contigs41758_1_1, H_canaliculatus_M_contigs7048_1_1, H_canaliculatus_M_contigs28603_1_1, H_canaliculatus_M_contigs868_1_1, H_canaliculatus_M_contigs4577_1_1, H_canaliculatus_M_contigs14451_1_1, H_canaliculatus_M_contigs20438_2_1

Subsystem: L-ascorbate biosynthesis I (L-galactose pathway)